Organism: Solanum tuberosum
Source: MapMan bin assignment (PLAZA 5.0)

Catalytic component NAA10 (1):
LOC102600123

Auxiliary component NAA15 (1):
- LOC102599994 (N-alpha-acetyltransferase 15, NatA auxiliary subunit-like)

MapMan bin: Protein modification > acetylation > NatA N-terminal acetylase complex
Identifier: 18.2.1
Parent bin: Protein modification > acetylation
Child terms with annotated genes: Protein modification > acetylation > NatA N-terminal acetylase complex > catalytic component NAA10 (1); Protein modification > acetylation > NatA N-terminal acetylase complex > auxiliary component NAA15 (1)
